A KEGG organism pathway
Organism: Edwardsiella piscicida EIB202 (Prokaryotes > Bacteria > Enterobacteria > Edwardsiella)
Derived from the reference map by orthology, which does not show that the pathway is active here.

Reaction sequence 1 (genes listed for only part of it):
1. Acetyl-CoA + Oxaloacetate <=> Citrate. Citrate + CoA <=> Acetyl-CoA + H2O + Oxaloacetate (R00351, EC 2.3.3.1). Catalysed by citrate synthase: gltA (ETAE_2589).
2. Citrate <=> cis-Aconitate. Citrate <=> cis-Aconitate + H2O (R01325, EC 4.2.1.3). Catalysed by aconitate hydratase 2 / 2-methylisocitrate dehydratase: acnB (ETAE_0665).
3. cis-Aconitate <=> Isocitrate. Isocitrate <=> cis-Aconitate + H2O (R01900, EC 4.2.1.3). Catalysed by aconitate hydratase 2 / 2-methylisocitrate dehydratase: acnB.
4. Isocitrate => Glyoxylate. Reaction R00479. No gene is listed for this step.
5. Acetyl-CoA + Glyoxylate => (S)-Malate. Reaction R00472 or R00473 then R10612. No gene is listed for this step.
6. (S)-Malate <=> Oxaloacetate. (S)-Malate + NAD+ <=> Oxaloacetate + NADH + H+ (R00342, EC 1.1.1.37). Catalysed by malate dehydrogenase: mdh (ETAE_0386).

Further reactions:
- Acetyl-CoA => Acetoacetyl-CoA. 2 Acetyl-CoA <=> CoA + Acetoacetyl-CoA (R00238, EC 2.3.1.9). Catalysed by acetyl-CoA C-acetyltransferase: ETAE_2015, ETAE_2121.
- 2-Phosphoglycolate => Glycolate. 2-Phosphoglycolate + H2O <=> Glycolate + Orthophosphate (R01334, EC 3.1.3.18). Catalysed by phosphoglycolate phosphatase: ETAE_3256.
- Hydrogen peroxide => Oxygen. 2 Hydrogen peroxide <=> Oxygen + 2 H2O (R00009, EC 1.11.1.6). Catalysed by catalase: ETAE_1368.
- Glycine => L-Serine. 5,10-Methylenetetrahydrofolate + Glycine + H2O <=> Tetrahydrofolate + L-Serine (R00945, EC 2.1.2.1). Catalysed by glycine hydroxymethyltransferase: ETAE_2821.
- Hydroxypyruvate => D-Glycerate. D-Glycerate + NAD+ <=> Hydroxypyruvate + NADH + H+ (R01388, EC 1.1.1.81). Catalysed by glyoxylate/hydroxypyruvate reductase: ETAE_1416.
- Hydroxypyruvate => D-Glycerate. D-Glycerate + NADP+ <=> Hydroxypyruvate + NADPH + H+ (R01392, EC 1.1.1.79, 1.1.1.81). Catalysed by glyoxylate/hydroxypyruvate reductase: ETAE_1416.
- Glycine => Ammonia. Glycine + Tetrahydrofolate + NAD+ <=> 5,10-Methylenetetrahydrofolate + Ammonia + CO2 + NADH + H+ (R01221, EC 1.4.1.27). Catalysed by glycine cleavage system P protein (glycine dehydrogenase): gcvP (ETAE_2939); dihydrolipoyl dehydrogenase: lpdA (ETAE_0662), ETAE_3478; glycine cleavage system T protein (aminomethyltransferase): gcvT (ETAE_2941); glycine cleavage system H protein: gcvH (ETAE_2940).
- Glycolate <=> Glyoxylate. Glycolate + NADP+ <=> Glyoxylate + NADPH + H+ (R00465, EC 1.1.1.79). Catalysed by glyoxylate/hydroxypyruvate reductase: ETAE_1416.
- L-Glutamate => L-Glutamine. ATP + L-Glutamate + Ammonia <=> ADP + Orthophosphate + L-Glutamine (R00253, EC 6.3.1.2). Catalysed by glutamine synthetase: glnA (ETAE_3493).
- D-Glycerate => 2-Phospho-D-glycerate. D-Glycerate + ATP <=> 2-Phospho-D-glycerate + ADP (R08572, EC 2.7.1.165). Catalysed by glycerate 2-kinase: glxK (ETAE_3323).
- Acetate => Acetyl-CoA. ATP + Acetate + CoA <=> AMP + Diphosphate + Acetyl-CoA (R00235, EC 6.2.1.1). Catalysed by acetyl-CoA synthetase: acs (ETAE_0188).
- 4-Hydroxy-2-oxoglutarate <=> Pyruvate + Glyoxylate (R00470, EC 4.1.3.42). Catalysed by 2-dehydro-3-deoxyphosphogluconate aldolase / (4S)-4-hydroxy-2-oxoglutarate aldolase: eda (ETAE_1452).
- N-Formylderivatives => Formate. 10-Formyltetrahydrofolate + H2O <=> Formate + Tetrahydrofolate (R00944, EC 3.5.1.10). Catalysed by formyltetrahydrofolate deformylase: purU (ETAE_1499).
- Ethylene glycol <=> Glycolaldehyde. Ethylene glycol + NAD+ <=> Glycolaldehyde + NADH + H+ (R01781, EC 1.1.1.77). Catalysed by lactaldehyde reductase: fucO (ETAE_0294).

Compounds on the reference map, across all species:
Oxygen; CO2; Ammonia; Pyruvate; Acetyl-CoA; L-Glutamate; 2-Oxoglutarate; Hydrogen peroxide; Acetate; Oxaloacetate; Glycine; Succinate; Glyoxylate; L-Aspartate; Formate; L-Glutamine; L-Serine; Succinyl-CoA; Propanoyl-CoA; Glycerone phosphate; Butanoyl-CoA; (S)-Malate; Citrate; Glycolate; Hydroxypyruvate; 3-Phospho-D-glycerate; Oxalate; D-Glycerate; Glycolaldehyde; Isocitrate; Oxalyl-CoA; Acetoacetyl-CoA; cis-Aconitate; meso-Tartaric acid; 2-Phospho-D-glycerate; (S)-Methylmalonyl-CoA; Formyl-CoA; Crotonoyl-CoA; Pentanoyl-CoA; (R,R)-Tartaric acid; Dihydroxyfumarate; 2-Phosphoglycolate; 4-Hydroxy-2-oxoglutarate; 2-Hydroxy-3-oxopropanoate; D-Ribulose 1,5-bisphosphate; (R)-Methylmalonyl-CoA; Ethylene glycol; Mesaconate; 3-Ethylmalate; 3-Oxalomalate; 3-Propylmalate; Formyl phosphate; 2-Hydroxy-3-oxoadipate; 2-Hydroxy-3-oxosuccinate; trans-2,3-Epoxysuccinate; (R)-3-Hydroxybutanoyl-CoA; L-threo-3-Methylaspartate; L-Malyl-CoA; Iminoaspartate; L-erythro-3-Methylmalyl-CoA; 2-Methylfumaryl-CoA; N-Formylderivatives; (2S)-Ethylmalonyl-CoA; (2S)-Methylsuccinyl-CoA; D-erythro-3-Hydroxyaspartate; (2R)-Ethylmalonyl-CoA; D-Ribulose 1-phosphate

Name of this pathway: Glyoxylate and dicarboxylate metabolism - Edwardsiella piscicida EIB202
KEGG pathway etr00630
Class: Metabolism > Carbohydrate metabolism

Modules complete in this genome:
- Glycine cleavage system (M00621)

Related pathways:
- Glycolysis / Gluconeogenesis; Citrate cycle (TCA cycle); Pentose phosphate pathway; Ascorbate and aldarate metabolism; Fatty acid degradation; Purine metabolism; Alanine, aspartate and glutamate metabolism; Glycine, serine and threonine metabolism; Cysteine and methionine metabolism; Pyruvate metabolism; Carbon fixation by Calvin cycle; Vitamin B6 metabolism; Nitrogen metabolism
